Isopentenyl diphosphate biosynthesis via mevalonate pathway in Natrialba chahannaoensis JCM 10990

Class: Isoprenoid biosynthesis. Proteins placed by automatic annotation (unreviewed entries).

Sub-pathway: isopentenyl diphosphate from (R)-mevalonate
Step 1 of 3: mevalonate kinase (EC 2.7.1.36). Genes: mvk (C482_12525, M0AIQ1)
  (R)-mevalonate + ATP = (R)-5-phosphomevalonate + ADP + H(+) [RHEA:17065]
